Pathway: Glycolysis / Gluconeogenesis - Methanococcoides mangrovi FTZ1
KEGG pathway mmap00010
Organism: Methanococcoides mangrovi FTZ1
Derived from the reference map by orthology, which does not show that the pathway is active here.
Only part of this genome's gene assignments is listed here.
Class: Metabolism > Carbohydrate metabolism

## Reactions
* Glycerone phosphate <=> D-Glyceraldehyde 3-phosphate. D-Glyceraldehyde 3-phosphate <=> Glycerone phosphate (R01015, EC 5.3.1.1). Catalysed by triosephosphate isomerase (TIM): tpiA (ACR3I3_01820).
* 3-Phospho-D-glycerate <=> 2-Phospho-D-glycerate. 2-Phospho-D-glycerate <=> 3-Phospho-D-glycerate (R01518, EC 5.4.2.12). Catalysed by 2,3-bisphosphoglycerate-independent phosphoglycerate mutase: ACR3I3_01880.
* Phosphoenolpyruvate => Pyruvate. ATP + Pyruvate <=> ADP + Phosphoenolpyruvate (R00200, EC 2.7.1.40). Catalysed by pyruvate kinase: pyk (ACR3I3_10680).
* Acetyl-CoA => Acetate. ATP + Acetate + CoA <=> ADP + Acetyl-CoA + Orthophosphate (R00229, EC 6.2.1.13). Catalysed by acetate---CoA ligase (ADP-forming): acs (ACR3I3_04805).
